Pathway: Tryptophan metabolism - Rhodoblastus sp. SSC7
KEGG pathway rhj00380
Organism: Rhodoblastus sp. SSC7 (Prokaryotes > Bacteria > Alphaproteobacteria > Rhodoblastus)
Projected from a reference pathway through KEGG orthologs, so not all of it need apply to this organism.
Only part of this genome's gene assignments is listed here.
Class: Metabolism > Amino acid metabolism

Reactions:
5-Hydroxy-L-tryptophan => Serotonin. 5-Hydroxy-L-tryptophan <=> Serotonin + CO2 (R02701, EC 4.1.1.28). Catalysed by aromatic-L-amino-acid/L-tryptophan decarboxylase: HZY79_07250.
L-Tryptophan => Tryptamine. L-Tryptophan <=> Tryptamine + CO2 (R00685, EC 4.1.1.105, 4.1.1.28). Catalysed by aromatic-L-amino-acid/L-tryptophan decarboxylase: HZY79_07250.
3-Hydroxyanthranilate => Cinnavalininate. 2 3-Hydroxyanthranilate + 4 Oxygen <=> Cinnavalininate + 2 Superoxide + 2 Hydrogen peroxide + 2 H+ (R02670, EC 1.11.1.6). Catalysed by catalase: HZY79_09115.
Indole-3-acetaldehyde => Indole-3-acetate. Indole-3-acetaldehyde + NAD+ + H2O <=> Indole-3-acetate + NADH + H+ (R02678, EC 1.2.1.3). Catalysed by aldehyde dehydrogenase (NAD+): HZY79_09110.
(Indol-3-yl)acetamide => Indole-3-acetate. (Indol-3-yl)acetamide + H2O <=> Indole-3-acetate + Ammonia (R03096, EC 3.5.1.4). Catalysed by amidase: HZY79_15280.
3-Indoleacetonitrile => (Indol-3-yl)acetamide. (Indol-3-yl)acetamide <=> 3-Indoleacetonitrile + H2O (R04020, EC 4.2.1.84). Catalysed by nitrile hydratase subunit alpha: nthA (HZY79_07615).
3-Hydroxykynurenamine => 4,8-Dihydroxyquinoline. 3-Hydroxykynurenamine + Oxygen <=> 4,8-Dihydroxyquinoline + Ammonia + Hydrogen peroxide (R04907, EC 1.4.3.4). Catalysed by monoamine oxidase: HZY79_11155.
2-Oxoadipate => Glutaryl-CoA. 2-Oxoadipate + CoA + NAD+ <=> Glutaryl-CoA + CO2 + NADH + H+ (R01933, EC 1.2.1.-). Catalysed by dihydrolipoyl dehydrogenase: lpdA (HZY79_00840), HZY79_06450; 2-oxoglutarate dehydrogenase E2 component (dihydrolipoamide succinyltransferase): odhB (HZY79_06440).
Crotonoyl-CoA => (S)-3-Hydroxybutanoyl-CoA. (S)-3-Hydroxybutanoyl-CoA <=> Crotonoyl-CoA + H2O (R03026, EC 4.2.1.17). Catalysed by enoyl-CoA hydratase: HZY79_01570; 3-hydroxyacyl-CoA dehydrogenase / enoyl-CoA hydratase / 3-hydroxybutyryl-CoA epimerase: HZY79_02795.
(S)-3-Hydroxybutanoyl-CoA => Acetoacetyl-CoA. (S)-3-Hydroxybutanoyl-CoA + NAD+ <=> Acetoacetyl-CoA + NADH + H+ (R01975, EC 1.1.1.35). Catalysed by 3-hydroxyacyl-CoA dehydrogenase / enoyl-CoA hydratase / 3-hydroxybutyryl-CoA epimerase: HZY79_02795.
Acetoacetyl-CoA => Acetyl-CoA. 2 Acetyl-CoA <=> CoA + Acetoacetyl-CoA (R00238, EC 2.3.1.9). Catalysed by acetyl-CoA C-acetyltransferase: HZY79_02790, HZY79_06115, HZY79_06250.
5-Hydroxykynurenine => 5-Hydroxykynurenamine. 5-Hydroxykynurenamine + CO2 <=> 5-Hydroxykynurenine (R04909, EC 4.1.1.28). Catalysed by aromatic-L-amino-acid/L-tryptophan decarboxylase: HZY79_07250.
5-Hydroxykynurenamine => 4,6-Dihydroxyquinoline. 5-Hydroxykynurenamine + H2O + Oxygen <=> 4,6-Dihydroxyquinoline + Ammonia + Hydrogen peroxide + H2O (R04908, EC 1.4.3.4). Catalysed by monoamine oxidase: HZY79_11155.
Serotonin => 5-Hydroxyindoleacetaldehyde. Serotonin + H2O + Oxygen <=> 5-Hydroxyindoleacetaldehyde + Ammonia + Hydrogen peroxide (R02908, EC 1.4.3.4). Catalysed by monoamine oxidase: HZY79_11155.
5-Hydroxyindoleacetaldehyde => 5-Hydroxyindoleacetate. 5-Hydroxyindoleacetaldehyde + NAD+ + H2O <=> 5-Hydroxyindoleacetate + H+ + NADH (R04903, EC 1.2.1.3). Catalysed by aldehyde dehydrogenase (NAD+): HZY79_09110.
Tryptamine => Indole-3-acetaldehyde. Tryptamine + H2O + Oxygen <=> Indole-3-acetaldehyde + Ammonia + Hydrogen peroxide (R02173, EC 1.4.3.4). Catalysed by monoamine oxidase: HZY79_11155.
